L-glutamate biosynthesis via GLT pathway in Meyerozyma guilliermondii ATCC 6260

Class: Amino-acid biosynthesis. Proteins placed by automatic annotation (unreviewed entries).

Sub-pathway: L-glutamate from 2-oxoglutarate and L-glutamine (NAD(+) route)
Step 1 of 1: glutamate synthase (NADH) (EC 1.4.1.14). Genes: PGUG_04458 (A5DMF7)
  2 L-glutamate + NAD(+) = L-glutamine + 2-oxoglutarate + NADH + H(+) [RHEA:13753]
